KDM3B
Organism: Homo sapiens

Predicted complexes listed under this subunit:
1. ALOX5, MIIP, KDM3B [hu.MAP3]